Organism: Homo sapiens
Evidence: text mining, prediction, high-throughput screens or automatic expansion of pathway diagrams; not curated as such by hand

Text-mined or predicted regulation:
Transcription factors without a cited paper, each regulates transcription of [this gene product]: ARNT, BMAL1, DUX4, ERG, FLI1, FOXA2, GABPA, GTF2B, MAFF, MAFK, MYOD1, NANOG, NME2, ONECUT1, PDX1, POU2F2, POU4F2, POU5F1, SIX2, SOX10, SPIB, TAL1, TERF1 [ReMap, DoRothEA confidence D]; CEBPA [HOCOMOCO, PAZAR, DoRothEA confidence C]; CTCF [ARACNe-GTEx, PAZAR, ReMap, DoRothEA confidence B]; E2F1, EGR1, ESR1, ETS1, GATA3, HNF4A, RUNX1, STAT1, TFAP2C, ZNF263 [PAZAR, DoRothEA confidence D]; FOXA1, GATA2, SOX2 [PAZAR, ReMap, DoRothEA confidence B]; MAFB [JASPAR, ReMap, DoRothEA confidence C]; PBX3 [HOCOMOCO, ReMap, DoRothEA confidence C]

Target: ZNF407
Identifier: Q9C0G0
Protein name: Zinc finger protein 407